Organism: Helianthus annuus

Inferred computationally, by protein orthology, from the curated rice pathway; names of forms and residue numbers follow that pathway's proteins.

Steps:

Reaction 1: Homoserine O-acetyltransferase
Inputs: homoserine + Ac-CoA
Outputs: O-acetyl-L-homoserine + CoA-SH
Compartment: cytosol
Enzyme or catalyst: Homologues of hydrolase (LOC_OS02G47780.1), homoserine O-acetyltransferase activity (EC 2.3.1.31)
Where:
  homoserine = L-homoserine
  Ac-CoA = acetyl-CoA(4-)
  CoA-SH = coenzyme A(4-)
  Homologues of hydrolase (LOC_OS02G47780.1) = any of LOC110903172, LOC110915319

Participating genes (2): LOC110903172, LOC110915319

Name of the pathway: Homocysteine biosynthesis
Plant Reactome R-HAN-1119450; GO: obsolete homocysteine biosynthetic process (GO:0071268)

Parent pathway: Amino acid biosynthesis